Organism: Solanum tuberosum
Source: MapMan bin assignment (PLAZA 5.0)

Factor (2):
- LOC102589922 (uncharacterized protein PF11_0207-like)
- PGSC0003DMG400018775

MapMan bin: Protein biosynthesis > ribosome biogenesis > small ribosomal subunit (SSU) > SSU processome > pre-40S ribosomal subunit nuclear assembly > UtpC module
Identifier: 17.1.3.2.1.4
Parent bin: Protein biosynthesis > ribosome biogenesis > small ribosomal subunit (SSU) > SSU processome > pre-40S ribosomal subunit nuclear assembly
Child terms with annotated genes: Protein biosynthesis > ribosome biogenesis > small ribosomal subunit (SSU) > SSU processome > pre-40S ribosomal subunit nuclear assembly > UtpC module > assembly factor (RRP7) (2)
